Pathway: Fatty acid biosynthesis - Atopobium sp. oral taxon 416
KEGG pathway atb00061
Organism: Atopobium sp. oral taxon 416 (Prokaryotes > Bacteria > Actinomycetota > Atopobium)
Derived from the reference map by orthology, which does not show that the pathway is active here.
Class: Metabolism > Lipid metabolism

[Fatty acid biosynthesis, elongation (module M00083, complete in this genome)]
1) Acetyl-[acyl-carrier protein] + Malonyl-[acyl-carrier protein] => Acetoacetyl-[acp]. Acetyl-[acyl-carrier protein] + Malonyl-[acyl-carrier protein] <=> Acetoacetyl-[acp] + CO2 + Acyl-carrier protein (R04355, EC 2.3.1.179). Catalysed by 3-oxoacyl-[acyl-carrier-protein] synthase II: fabF (J4859_01015).
2) Acetoacetyl-[acp] <=> (3R)-3-Hydroxybutanoyl-[acyl-carrier protein]. (3R)-3-Hydroxybutanoyl-[acyl-carrier protein] + NADP+ <=> Acetoacetyl-[acp] + NADPH + H+ (R04533, EC 1.1.1.100). Catalysed by 3-oxoacyl-[acyl-carrier protein] reductase: fabG (J4859_01010).
3) (3R)-3-Hydroxybutanoyl-[acyl-carrier protein] <=> But-2-enoyl-[acyl-carrier protein]. (3R)-3-Hydroxybutanoyl-[acyl-carrier protein] <=> But-2-enoyl-[acyl-carrier protein] + H2O (R04428, EC 4.2.1.59). Catalysed by 3-hydroxyacyl-[acyl-carrier-protein] dehydratase: J4859_01025.
4) But-2-enoyl-[acyl-carrier protein] <=> Butyryl-[acp]. Butyryl-[acp] + NAD+ <=> But-2-enoyl-[acyl-carrier protein] + NADH + H+ (R04429, EC 1.3.1.9). Catalysed by enoyl-[acyl-carrier protein] reductase II: J4859_01000.
5) Butyryl-[acp] + Malonyl-[acyl-carrier protein] => 3-Oxohexanoyl-[acp]. Butyryl-[acp] + Malonyl-[acyl-carrier protein] <=> 3-Oxohexanoyl-[acp] + CO2 + Acyl-carrier protein (R04952, EC 2.3.1.179). Catalysed by 3-oxoacyl-[acyl-carrier-protein] synthase II: fabF.
6) 3-Oxohexanoyl-[acp] <=> (3R)-3-Hydroxyhexanoyl-[acyl-carrier protein]. (3R)-3-Hydroxyhexanoyl-[acyl-carrier protein] + NADP+ <=> 3-Oxohexanoyl-[acp] + NADPH + H+ (R04953, EC 1.1.1.100). Catalysed by 3-oxoacyl-[acyl-carrier protein] reductase: fabG.
7) (3R)-3-Hydroxyhexanoyl-[acyl-carrier protein] <=> trans-Hex-2-enoyl-[acp]. (3R)-3-Hydroxyhexanoyl-[acyl-carrier protein] <=> trans-Hex-2-enoyl-[acp] + H2O (R04954, EC 4.2.1.59). Catalysed by 3-hydroxyacyl-[acyl-carrier-protein] dehydratase: J4859_01025.
8) trans-Hex-2-enoyl-[acp] <=> Hexanoyl-[acp]. Hexanoyl-[acp] + NAD+ <=> trans-Hex-2-enoyl-[acp] + NADH + H+ (R04955, EC 1.3.1.9). Catalysed by enoyl-[acyl-carrier protein] reductase II: J4859_01000.
9) Hexanoyl-[acp] + Malonyl-[acyl-carrier protein] => 3-Oxooctanoyl-[acp]. Hexanoyl-[acp] + Malonyl-[acyl-carrier protein] <=> 3-Oxooctanoyl-[acp] + CO2 + Acyl-carrier protein (R04957, EC 2.3.1.179). Catalysed by 3-oxoacyl-[acyl-carrier-protein] synthase II: fabF.
10) 3-Oxooctanoyl-[acp] <=> (3R)-3-Hydroxyoctanoyl-[acyl-carrier protein]. (3R)-3-Hydroxyoctanoyl-[acyl-carrier protein] + NADP+ <=> 3-Oxooctanoyl-[acp] + NADPH + H+ (R04536, EC 1.1.1.100). Catalysed by 3-oxoacyl-[acyl-carrier protein] reductase: fabG.
11) (3R)-3-Hydroxyoctanoyl-[acyl-carrier protein] <=> trans-Oct-2-enoyl-[acp]. (3R)-3-Hydroxyoctanoyl-[acyl-carrier protein] <=> trans-Oct-2-enoyl-[acp] + H2O (R04537, EC 4.2.1.59). Catalysed by 3-hydroxyacyl-[acyl-carrier-protein] dehydratase: J4859_01025.
12) trans-Oct-2-enoyl-[acp] <=> Octanoyl-[acp]. Octanoyl-[acp] + NAD+ <=> trans-Oct-2-enoyl-[acp] + NADH + H+ (R04958, EC 1.3.1.9). Catalysed by enoyl-[acyl-carrier protein] reductase II: J4859_01000.
13) Octanoyl-[acp] + Malonyl-[acyl-carrier protein] => 3-Oxodecanoyl-[acp]. Octanoyl-[acp] + Malonyl-[acyl-carrier protein] <=> 3-Oxodecanoyl-[acp] + CO2 + Acyl-carrier protein (R04960, EC 2.3.1.179). Catalysed by 3-oxoacyl-[acyl-carrier-protein] synthase II: fabF.
14) 3-Oxodecanoyl-[acp] <=> (3R)-3-Hydroxydecanoyl-[acyl-carrier protein]. (3R)-3-Hydroxydecanoyl-[acyl-carrier protein] + NADP+ <=> 3-Oxodecanoyl-[acp] + NADPH (R04534, EC 1.1.1.100). Catalysed by 3-oxoacyl-[acyl-carrier protein] reductase: fabG.
15) (3R)-3-Hydroxydecanoyl-[acyl-carrier protein] <=> trans-Dec-2-enoyl-[acp]. (3R)-3-Hydroxydecanoyl-[acyl-carrier protein] <=> trans-Dec-2-enoyl-[acp] + H2O (R04535, EC 4.2.1.59). Catalysed by 3-hydroxyacyl-[acyl-carrier-protein] dehydratase: J4859_01025.
16) trans-Dec-2-enoyl-[acp] <=> Decanoyl-[acp]. Decanoyl-[acp] + NAD+ <=> trans-Dec-2-enoyl-[acp] + NADH + H+ (R04961, EC 1.3.1.9). Catalysed by enoyl-[acyl-carrier protein] reductase II: J4859_01000.
17) Decanoyl-[acp] + Malonyl-[acyl-carrier protein] => 3-Oxododecanoyl-[acp]. Decanoyl-[acp] + Malonyl-[acyl-carrier protein] <=> 3-Oxododecanoyl-[acp] + CO2 + Acyl-carrier protein (R04963, EC 2.3.1.179). Catalysed by 3-oxoacyl-[acyl-carrier-protein] synthase II: fabF.
18) 3-Oxododecanoyl-[acp] <=> (3R)-3-Hydroxydodecanoyl-[acyl-carrier protein]. (3R)-3-Hydroxydodecanoyl-[acyl-carrier protein] + NADP+ <=> 3-Oxododecanoyl-[acp] + NADPH + H+ (R04964, EC 1.1.1.100). Catalysed by 3-oxoacyl-[acyl-carrier protein] reductase: fabG.
19) (3R)-3-Hydroxydodecanoyl-[acyl-carrier protein] <=> trans-Dodec-2-enoyl-[acp]. (3R)-3-Hydroxydodecanoyl-[acyl-carrier protein] <=> trans-Dodec-2-enoyl-[acp] + H2O (R04965, EC 4.2.1.59). Catalysed by 3-hydroxyacyl-[acyl-carrier-protein] dehydratase: J4859_01025.
20) trans-Dodec-2-enoyl-[acp] <=> Dodecanoyl-[acyl-carrier protein]. Dodecanoyl-[acyl-carrier protein] + NAD+ <=> trans-Dodec-2-enoyl-[acp] + NADH + H+ (R04724, EC 1.3.1.9). Catalysed by enoyl-[acyl-carrier protein] reductase II: J4859_01000.
21) Dodecanoyl-[acyl-carrier protein] + Malonyl-[acyl-carrier protein] => 3-Oxotetradecanoyl-[acp]. Dodecanoyl-[acyl-carrier protein] + Malonyl-[acyl-carrier protein] <=> 3-Oxotetradecanoyl-[acp] + CO2 + Acyl-carrier protein (R04726, EC 2.3.1.179). Catalysed by 3-oxoacyl-[acyl-carrier-protein] synthase II: fabF.
22) 3-Oxotetradecanoyl-[acp] <=> (3R)-3-Hydroxytetradecanoyl-[acyl-carrier protein]. (3R)-3-Hydroxytetradecanoyl-[acyl-carrier protein] + NADP+ <=> 3-Oxotetradecanoyl-[acp] + NADPH + H+ (R04566, EC 1.1.1.100). Catalysed by 3-oxoacyl-[acyl-carrier protein] reductase: fabG.
23) (3R)-3-Hydroxytetradecanoyl-[acyl-carrier protein] <=> trans-Tetradec-2-enoyl-[acp]. (3R)-3-Hydroxytetradecanoyl-[acyl-carrier protein] <=> trans-Tetradec-2-enoyl-[acp] + H2O (R04568, EC 4.2.1.59). Catalysed by 3-hydroxyacyl-[acyl-carrier-protein] dehydratase: J4859_01025.
24) trans-Tetradec-2-enoyl-[acp] <=> Tetradecanoyl-[acp]. Tetradecanoyl-[acp] + NAD+ <=> trans-Tetradec-2-enoyl-[acp] + NADH + H+ (R04966, EC 1.3.1.9). Catalysed by enoyl-[acyl-carrier protein] reductase II: J4859_01000.
25) Tetradecanoyl-[acp] + Malonyl-[acyl-carrier protein] => 3-Oxohexadecanoyl-[acp]. Tetradecanoyl-[acp] + Malonyl-[acyl-carrier protein] <=> 3-Oxohexadecanoyl-[acp] + CO2 + Acyl-carrier protein (R04968, EC 2.3.1.179). Catalysed by 3-oxoacyl-[acyl-carrier-protein] synthase II: fabF.
26) 3-Oxohexadecanoyl-[acp] <=> (3R)-3-Hydroxypalmitoyl-[acyl-carrier protein]. (3R)-3-Hydroxypalmitoyl-[acyl-carrier protein] + NADP+ <=> 3-Oxohexadecanoyl-[acp] + NADPH + H+ (R04543, EC 1.1.1.100). Catalysed by 3-oxoacyl-[acyl-carrier protein] reductase: fabG.
27) (3R)-3-Hydroxypalmitoyl-[acyl-carrier protein] <=> trans-Hexadec-2-enoyl-[acp]. (3R)-3-Hydroxypalmitoyl-[acyl-carrier protein] <=> trans-Hexadec-2-enoyl-[acp] + H2O (R04544, EC 4.2.1.59). Catalysed by 3-hydroxyacyl-[acyl-carrier-protein] dehydratase: J4859_01025.
28) trans-Hexadec-2-enoyl-[acp] <=> Hexadecanoyl-[acp]. Hexadecanoyl-[acp] + NAD+ <=> trans-Hexadec-2-enoyl-[acp] + NADH + H+ (R04969, EC 1.3.1.9). Catalysed by enoyl-[acyl-carrier protein] reductase II: J4859_01000.

[Fatty acid biosynthesis, initiation (module M00082, partly present)]
1) Acetyl-CoA <=> Malonyl-CoA. ATP + Acetyl-CoA + HCO3- <=> ADP + Orthophosphate + Malonyl-CoA (R00742, EC 6.4.1.2). Catalysed by acetyl-CoA carboxylase, biotin carboxylase subunit: accC (J4859_01030); acetyl-CoA carboxylase biotin carboxyl carrier protein: J4859_01020.
2) Malonyl-CoA => Malonyl-[acyl-carrier protein]. Malonyl-CoA + Acyl-carrier protein <=> CoA + Malonyl-[acyl-carrier protein] (R01626, EC 2.3.1.39). Catalysed by [acyl-carrier-protein] S-malonyltransferase: J4859_01005.
3) From the substrate of step 1: Acetyl-CoA => Acetyl-[acyl-carrier protein]. Reaction R01624. No gene is listed for this step.
4) Acetyl-[acyl-carrier protein] + Malonyl-[acyl-carrier protein] => Acetoacetyl-[acp]. Reaction R04355 (fabF), as in step 1 of module M00083.
Alternative to steps 3-4: Acetyl-CoA + Malonyl-[acyl-carrier protein] => Acetoacetyl-[acp]. Acetyl-CoA + Malonyl-[acyl-carrier protein] <=> Acetoacetyl-[acp] + CoA + CO2 (R10707, EC 2.3.1.180). Catalysed by 3-oxoacyl-[acyl-carrier-protein] synthase III: J4859_00990.

[Further reactions]
Acyl-[acyl-carrier protein] + Malonyl-[acyl-carrier protein] => 3-Oxoacyl-[acyl-carrier protein]. Acyl-[acyl-carrier protein] + Malonyl-[acyl-carrier protein] <=> 3-Oxoacyl-[acyl-carrier protein] + CO2 + Acyl-carrier protein (R02768, EC 2.3.1.179). Catalysed by 3-oxoacyl-[acyl-carrier-protein] synthase II: fabF.
3-Oxoacyl-[acyl-carrier protein] <=> (3R)-3-Hydroxyacyl-[acyl-carrier protein]. (3R)-3-Hydroxyacyl-[acyl-carrier protein] + NADP+ <=> 3-Oxoacyl-[acyl-carrier protein] + NADPH + H+ (R02767, EC 1.1.1.100). Catalysed by 3-oxoacyl-[acyl-carrier protein] reductase: fabG.
(3R)-3-Hydroxyacyl-[acyl-carrier protein] <=> trans-2,3-Dehydroacyl-[acyl-carrier protein]. (3R)-3-Hydroxyacyl-[acyl-carrier protein] <=> trans-2,3-Dehydroacyl-[acyl-carrier protein] + H2O (R10208, EC 4.2.1.59). Catalysed by 3-hydroxyacyl-[acyl-carrier-protein] dehydratase: J4859_01025.
trans-2,3-Dehydroacyl-[acyl-carrier protein] <=> Acyl-[acyl-carrier protein]. Acyl-[acyl-carrier protein] + NAD+ <=> trans-2,3-Dehydroacyl-[acyl-carrier protein] + NADH + H+ (R01403, EC 1.3.1.9). Catalysed by enoyl-[acyl-carrier protein] reductase II: J4859_01000.
Hexadecanoyl-[acp] + Malonyl-[acyl-carrier protein] => 3-Oxostearoyl-[acp]. Hexadecanoyl-[acp] + Malonyl-[acyl-carrier protein] <=> 3-Oxostearoyl-[acp] + Acyl-carrier protein + CO2 (R07762, EC 2.3.1.179). Catalysed by 3-oxoacyl-[acyl-carrier-protein] synthase II: fabF.
3-Oxostearoyl-[acp] <=> (3R)-3-Hydroxyoctadecanoyl-[acyl-carrier protein]. 3-Oxostearoyl-[acp] + NADPH + H+ <=> (3R)-3-Hydroxyoctadecanoyl-[acyl-carrier protein] + NADP+ (R07763, EC 1.1.1.100). Catalysed by 3-oxoacyl-[acyl-carrier protein] reductase: fabG.
(3R)-3-Hydroxyoctadecanoyl-[acyl-carrier protein] <=> (2E)-Octadecenoyl-[acp]. (3R)-3-Hydroxyoctadecanoyl-[acyl-carrier protein] <=> (2E)-Octadecenoyl-[acp] + H2O (R07764, EC 2.3.1.-, 4.2.1.-). Catalysed by 3-hydroxyacyl-[acyl-carrier-protein] dehydratase: J4859_01025.
(2E)-Octadecenoyl-[acp] <=> Octadecanoyl-[acyl-carrier protein]. (2E)-Octadecenoyl-[acp] + NADH + H+ <=> Octadecanoyl-[acyl-carrier protein] + NAD+ (R07765, EC 1.3.1.9). Catalysed by enoyl-[acyl-carrier protein] reductase II: J4859_01000.

[Modules complete in this genome]
Fatty acid biosynthesis, elongation (M00083)
